Dimethylallyl diphosphate biosynthesis in Eolophus roseicapilla

Class: Isoprenoid biosynthesis. Proteins placed by automatic annotation (unreviewed entries).

Sub-pathway: dimethylallyl diphosphate from isopentenyl diphosphate
Step 1 of 1: isopentenyl-diphosphate Delta-isomerase (EC 5.3.3.2). Genes: Idi1 (EOLROS_R02730, A0A851XW68)
  isopentenyl diphosphate = dimethylallyl diphosphate [RHEA:23284]
